Organism: Brassica oleracea
Source: MapMan bin assignment (PLAZA 5.0)

Glutamate-glyoxylate transaminase (4):
BolC5t30950H, BolC6t39521H, BolC7t42571H, BolC8t49822H

Serine-glyoxylate transaminase (2):
BolC3t17861H, BolC9t54125H

MapMan bin: Photosynthesis > photorespiration > aminotransferase activities
Identifier: 1.3.3
Parent bin: Photosynthesis > photorespiration
Child terms with annotated genes: Photosynthesis > photorespiration > aminotransferase activities > glutamate-glyoxylate transaminase (4); Photosynthesis > photorespiration > aminotransferase activities > serine-glyoxylate transaminase (2)
